Organism: Nocardiopsis metallicus. Proteins placed by automatic annotation (unreviewed entries).

Member: D-alanine--D-alanine ligase (EC 6.3.2.4). Genes: ddl (HNR07_001275, A0A840WJ92), ddl (HNR07_006442, A0A840WTK9)
  2 D-alanine + ATP = D-alanyl-D-alanine + ADP + phosphate + H(+) [RHEA:11224]
Member: UDP-N-acetylmuramate dehydrogenase (EC 1.3.1.98). Genes: murB (HNR07_006087, A0A840WD57)
  UDP-N-acetyl-alpha-D-muramate + NADP(+) = UDP-N-acetyl-3-O-(1-carboxyvinyl)-alpha-D-glucosamine + NADPH + H(+) [RHEA:12248]
Member: UDP-N-acetylmuramoyl-L-alanine--D-glutamate ligase (EC 6.3.2.9). Genes: murD (HNR07_000393, A0A840WDA5)
  UDP-N-acetyl-alpha-D-muramoyl-L-alanine + D-glutamate + ATP = UDP-N-acetyl-alpha-D-muramoyl-L-alanyl-D-glutamate + ADP + phosphate + H(+) [RHEA:16429]
Member: UDP-N-acetylglucosamine 1-carboxyvinyltransferase (EC 2.5.1.7). Genes: murA (HNR07_004784, A0A840WPW7)
  phosphoenolpyruvate + UDP-N-acetyl-alpha-D-glucosamine = UDP-N-acetyl-3-O-(1-carboxyvinyl)-alpha-D-glucosamine + phosphate [RHEA:18681]
Member: UDP-N-acetylmuramate--L-alanine ligase (EC 6.3.2.8). Genes: murC (HNR07_000396, A0A840VXZ4), HNR07_005968 (A0A840WP96)
  UDP-N-acetyl-alpha-D-muramate + L-alanine + ATP = UDP-N-acetyl-alpha-D-muramoyl-L-alanine + ADP + phosphate + H(+) [RHEA:23372]
Member: UDP-N-acetylmuramoyl-L-alanyl-D-glutamate--2,6-diaminopimelate ligase (EC 6.3.2.13). Genes: murE (HNR07_000390, A0A840W1V6), murE (HNR07_002701, A0A840W6C2)
  UDP-N-acetyl-alpha-D-muramoyl-L-alanyl-D-glutamate + meso-2,6-diaminopimelate + ATP = UDP-N-acetyl-alpha-D-muramoyl-L-alanyl-gamma-D-glutamyl-meso-2,6-diaminopimelate + ADP + phosphate + H(+) [RHEA:23676]
Member: UDP-N-acetylmuramoyl-tripeptide--D-alanyl-D-alanine ligase (EC 6.3.2.10). Genes: murF (HNR07_000391, A0A840VZW6), murF (HNR07_004528, A0A840WK74)
  D-alanyl-D-alanine + UDP-N-acetyl-alpha-D-muramoyl-L-alanyl-gamma-D-glutamyl-meso-2,6-diaminopimelate + ATP = UDP-N-acetyl-alpha-D-muramoyl-L-alanyl-gamma-D-glutamyl-meso-2,6-diaminopimeloyl-D-alanyl-D-alanine + ADP + phosphate + H(+) [RHEA:28374]
Member: phospho-N-acetylmuramoyl-pentapeptide-transferase (EC 2.7.8.13). Genes: mraY (HNR07_000392, A0A840WB31)
  UDP-N-acetyl-alpha-D-muramoyl-L-alanyl-gamma-D-glutamyl-meso-2,6-diaminopimeloyl-D-alanyl-D-alanine + di-trans,octa-cis-undecaprenyl phosphate = di-trans,octa-cis-undecaprenyl diphospho-N-acetyl-alpha-D-muramoyl-L-alanyl-D-glutamyl-meso-2,6-diaminopimeloyl-D-alanyl-D-alanine + UMP [RHEA:28386]
Member: undecaprenyldiphospho-muramoylpentapeptide beta-N-acetylglucosaminyltransferase (EC 2.4.1.227). Genes: murG (HNR07_000598, A0A840W8S5), murG (HNR07_000395, A0A840WGS3)
  di-trans,octa-cis-undecaprenyl diphospho-N-acetyl-alpha-D-muramoyl-L-alanyl-D-glutamyl-meso-2,6-diaminopimeloyl-D-alanyl-D-alanine + UDP-N-acetyl-alpha-D-glucosamine = di-trans,octa-cis-undecaprenyl diphospho-[N-acetyl-alpha-D-glucosaminyl-(1->4)]-N-acetyl-alpha-D-muramoyl-L-alanyl-D-glutamyl-meso-2,6-diaminopimeloyl-D-alanyl-D-alanine + UDP + H(+) [RHEA:31227]
Member: lipid II isoglutaminyl synthase (glutamine-hydrolyzing) (EC 6.3.5.13); glutaminase (EC 3.5.1.2). Genes: gatD (HNR07_004441, A0A840WAW9)
  beta-D-GlcNAc-(1->4)-Mur2Ac(oyl-L-Ala-gamma-D-Glu-L-Lys-D-Ala-D-Ala)-di-trans,octa-cis-undecaprenyl diphosphate + L-glutamine + ATP + H2O = beta-D-GlcNAc-(1->4)-Mur2Ac(oyl-L-Ala-D-isoglutaminyl-L-Lys-D-Ala-D-Ala)-di-trans,octa-cis-undecaprenyl diphosphate + L-glutamate + ADP + phosphate + H(+) [RHEA:57928]
  L-glutamine + H2O = L-glutamate + NH4(+) [RHEA:15889]
Member: lipid II isoglutaminyl synthase (glutamine-hydrolyzing) (EC 6.3.5.13). Genes: murT (HNR07_004442, A0A840WNG2)
  beta-D-GlcNAc-(1->4)-Mur2Ac(oyl-L-Ala-gamma-D-Glu-L-Lys-D-Ala-D-Ala)-di-trans,octa-cis-undecaprenyl diphosphate + L-glutamine + ATP + H2O = beta-D-GlcNAc-(1->4)-Mur2Ac(oyl-L-Ala-D-isoglutaminyl-L-Lys-D-Ala-D-Ala)-di-trans,octa-cis-undecaprenyl diphosphate + L-glutamate + ADP + phosphate + H(+) [RHEA:57928]
  beta-D-GlcNAc-(1->4)-Mur2Ac(oyl-L-Ala-gamma-D-Glu-L-Lys-D-Ala-D-Ala)-di-trans,octa-cis-undecaprenyl diphosphate + ATP = beta-D-GlcNAc-(1->4)-Mur2Ac(oyl-L-Ala-gamma-D-O-P-Glu-L-Lys-D-Ala-D-Ala)-di-trans,octa-cis-undecaprenyl diphosphate + ADP [RHEA:59488]
  beta-D-GlcNAc-(1->4)-Mur2Ac(oyl-L-Ala-gamma-D-O-P-Glu-L-Lys-D-Ala-D-Ala)-di-trans,octa-cis-undecaprenyl diphosphate + NH4(+) = beta-D-GlcNAc-(1->4)-Mur2Ac(oyl-L-Ala-D-isoglutaminyl-L-Lys-D-Ala-D-Ala)-di-trans,octa-cis-undecaprenyl diphosphate + phosphate + H(+) [RHEA:57932]
Other members. Genes: HNR07_002894 (A0A840WJ97), HNR07_004884 (A0A840WQ71), HNR07_005393 (A0A840WRH6)

Pathway: peptidoglycan biosynthesis (cell wall biogenesis) in Nocardiopsis metallicus.
